Lycopene catabolism

Organism: Leersia perrieri
Source: Plant Reactome R-LPE-9609352; GO: lycopene catabolic process (GO:1901176)

Inferred computationally, by protein orthology, from the curated rice pathway; names of forms and residue numbers follow that pathway's proteins.

Part of: Secondary metabolism

Steps (the source gives no order):

(1) 4,8,13-trimethylhexadeca-heptaenedial biosynthesis from lycopene
Inputs: trans-lycopene + O2
Outputs: pseudoionone + 4,8,13-trimethylhexadeca-heptaenedial
Compartment: plastid stroma
Where:
  trans-lycopene = lycopene

(2) 4,9,13-trimethyltetradeca-2,4,6,8,10,12-hexaene-1,14-dial biosynthesis from lycopene
Inputs: trans-lycopene + O2
Outputs: pseudoionone + 4,9,13-trimethyltetradeca-2,4,6,8,10,12-hexaene-1,14-dial
Compartment: plastid stroma

(3) 4,9-dimethyldodeca-2,4,6,8,10-pentaene-1,12-dial biosynthesis from lycopene
Inputs: trans-lycopene + O2
Outputs: pseudoionone + 4,9-dimethyldodeca-2,4,6,8,10-pentaene-1,12-dial
Compartment: plastid stroma
Enzyme or catalyst: LPERR12G17060 [cytosol], carotenoid dioxygenase activity
Where:
  4,9-dimethyldodeca-2,4,6,8,10-pentaene-1,12-dial = 4,9-dimethyldodeca-2,4,6,8,10-pentaenedial

Genes (1): LPERR12G17060